1,6-anhydro-N-acetylmuramate degradation in Ditibartonella choladocola

Class: Amino-sugar metabolism. Proteins placed by automatic annotation (unreviewed entries).

Member: anhydro-N-acetylmuramic acid kinase (EC 2.7.1.170). Genes: anmK (BBC0122_011120, A0A1U9MHV1)
  1,6-anhydro-N-acetyl-beta-muramate + ATP + H2O = N-acetyl-D-muramate 6-phosphate + ADP + H(+) [RHEA:24952]
